Organism: Spirodela polyrhiza
Source: SpirodelaCyc enzyme list, placed on PMN pathways by enzyme name (computationally predicted pathway/genome database)

Steps:
1. H+ + pyruvate + D-glyceraldehyde 3-phosphate => 1-deoxy-D-xylulose 5-phosphate + CO2 (EC 2.2.1.7)
   enzyme: 1-deoxy-D-xylulose-5-phosphate synthase, encoded by SPIPO6G0007000, SPIPO27G0018400
2. 1-deoxy-D-xylulose 5-phosphate + NADPH + H+ => 2-C-methyl-D-erythritol 4-phosphate + NADP+ (EC 1.1.1.267)
   enzyme: 1-deoxy-D-xylulose 5-phosphate reductoisomerase, encoded by SPIPO0G0070700
3. H+ + 2-C-methyl-D-erythritol 4-phosphate + CTP => 4-(cytidine 5'-diphospho)-2-C-methyl-D-erythritol + diphosphate (EC 2.7.7.60)
   enzyme: 2-C-methyl-D-erythritol 4-phosphate cytidylyltransferase, encoded by SPIPO7G0054100
4. 4-(cytidine 5'-diphospho)-2-C-methyl-D-erythritol + ATP => H+ + 2-phospho-4-(cytidine 5'-diphospho)-2-C-methyl-D-erythritol + ADP (EC 2.7.1.148)
   enzyme: 4-(cytidine 5'-diphospho)-2-C-methyl-D-erythritol kinase, encoded by SPIPO6G0012200
5. 2-phospho-4-(cytidine 5'-diphospho)-2-C-methyl-D-erythritol => 2-C-methyl-D-erythritol-2,4-cyclodiphosphate + CMP (EC 4.6.1.12)
   enzyme: 2-C-methyl-D-erythritol 2,4-cyclodiphosphate synthase, encoded by SPIPO11G0017400
6. 2-C-methyl-D-erythritol-2,4-cyclodiphosphate + a reduced flavodoxin => (E)-4-hydroxy-3-methylbut-2-en-1-yl diphosphate + an oxidized flavodoxin + H2O + H+ (EC 1.17.7.3)
   no enzyme is linked to this step in the database
7. (E)-4-hydroxy-3-methylbut-2-en-1-yl diphosphate + 2 reduced ferredoxin [iron-sulfur] cluster + 2 H+ => 3-methylbut-3-en-1-yl diphosphate + 2 oxidized ferredoxin [iron-sulfur] cluster + H2O (EC 1.17.7.4)
   enzyme: isopentenyl-diphosphate:NAD(P)+ oxidoreductase, encoded by SPIPO2G0114700, SPIPO3G0111700
8. 3-methylbut-3-en-1-yl diphosphate <=> prenyl diphosphate (EC 5.3.3.2)
   enzyme: isopentenyl-diphosphate Delta-isomerase, encoded by SPIPO12G0049600, SPIPO9G0066500
9. (E)-4-hydroxy-3-methylbut-2-en-1-yl diphosphate + 2 reduced ferredoxin [iron-sulfur] cluster + 2 H+ => prenyl diphosphate + 2 oxidized ferredoxin [iron-sulfur] cluster + H2O (EC 1.17.7.4)
   enzyme: dimethylallyl-diphosphate:NAD(P)+ oxidoreductase, encoded by SPIPO2G0114700, SPIPO3G0111700
   follows step 6

Genes (10): SPIPO6G0007000, SPIPO27G0018400, SPIPO0G0070700, SPIPO7G0054100, SPIPO6G0012200, SPIPO11G0017400, SPIPO2G0114700, SPIPO3G0111700, SPIPO12G0049600, SPIPO9G0066500

Pathway name: methylerythritol phosphate pathway I

Identifier: NONMEVIPP-PWY
Synonyms: nonmevalonate isopentenyl diphosphate biosynthesis; methylerythritol phosphate degradation; MEP degradation; deoxyxylulose phosphate pathway; DOXP pathway; Rohmer pathway; isopentenyl diphosphate biosynthesis -- mevalonate-independent; nonmevalonate isoprenoid pathway; MEP pathway
Pathway class: Methylerythritol Phosphate Pathways
Part of: superpathway of geranylgeranyl diphosphate biosynthesis II (via MEP)
Linked pathways: 3-methylbut-3-en-1-yl diphosphate -> geranyl diphosphate biosynthesis -> Polyprenyl Biosynthesis; prenyl diphosphate -> geranyl diphosphate biosynthesis; D-glyceraldehyde 3-phosphate -> Glycolysis; pyruvate -> Glycolysis
Evidence in the reference record: experimental

Summary (from the reference record of this pathway):
General Information: The biosynthesis of isopentenyl diphosphate (IPP) occurs via two distinct routes: the mevalonate pathway I (MVA pathway) and the methylerythritol phosphate pathway I (MEP pathway, this pathway). In the former, IPP is synthesized from the condensation of three acetyl-CoA molecules; in contrast, in the MEP pathway IPP is synthesized via the condensation of pyruvate and D-glyceraldehyde 3-phosphate. For many years, the MVA pathway was considered to be the sole source of IPP in all living organisms, however, several inconsistencies led to the discovery of the MEP pathway in bacteria and plants. In plants the MVA pathway is located in the cytosol whilst the MEP pathway is found in plastids. In addition to the plastids of plants, the MEP pathway is present in many bacteria. However, it is not present in mammals.
